A KEGG organism pathway
Organism: Staphylococcus chromogenes (Prokaryotes > Bacteria > Bacilli > Staphylococcus)
Genes are placed on KEGG's reference pathway by orthology. The organism may not use every step.

Reactions
* Ascorbate => L-Ascorbate 6-phosphate. Protein N(pi)-phospho-L-histidine + Ascorbate <=> Protein histidine + L-Ascorbate 6-phosphate (R07671, EC 2.7.1.194). Catalysed by ascorbate PTS system EIIA or EIIAB component: DWB92_01090; ascorbate PTS system EIIB component: DWB92_01095; ascorbate PTS system EIIC component: DWB92_01100.
* D-Glucuronolactone <=> D-Glucarate. D-Glucuronolactone + NAD+ + 2 H2O <=> D-Glucarate + NADH + H+ (R02957, EC 1.2.1.3). Catalysed by aldehyde dehydrogenase (NAD+): DWB92_03485.
* 2,5-Dioxopentanoate <=> 2-Oxoglutarate. 2,5-Dioxopentanoate + NADP+ + H2O <=> 2-Oxoglutarate + NADPH + H+ (R00264, EC 1.2.1.3). Catalysed by aldehyde dehydrogenase (NAD+): DWB92_03485.

This pathway is Ascorbate and aldarate metabolism - Staphylococcus chromogenes.
KEGG pathway schr00053
Class: Metabolism > Carbohydrate metabolism
